Phytohormone action > ethylene > perception and signal transduction > receptor protein (ETR/ERS)
Setaria viridis, MapMan bin assignment (PLAZA 5.0)

Identifier: 11.5.2.1
Parent bin: Phytohormone action > ethylene > perception and signal transduction

Genes assigned to this bin (6):
- LOC117838160 (probable ethylene response sensor 1)
- LOC117841610 (ethylene receptor 3)
- LOC117843118 (ethylene receptor 4)
- LOC117847632 (ethylene receptor 4)
- LOC117863272 (probable ethylene response sensor 2)
- LOC117863701 (ethylene receptor 2)
